AGORA2 Actinomyces ihuae DSM 100538: Transport, extracellular
Organism: Actinomyces ihuae DSM 100538
111 reactions and 77 genes.

1. 4-Hydroxybenzoate transport via proton symport (4HBZt2)
   4-hydroxybenzoate [extracellular space] + H+ [extracellular space] <-> 4-hydroxybenzoate [cytosol] + H+ [cytosol]

2. N-Acetyl-D-glucosamine transport via PEP:Pyr PTS (ACGApts), EC 2.7.1.69
   N-acetyl-D-glucosamine [extracellular space] + Phosphoenolpyruvate [cytosol] -> N-acetyl-D-glucosamine 6-phosphate(2-) [cytosol] + Pyruvate [cytosol]
   Genes: GCF_001457875__.RAST.CDS.1490

3. acetate transporter (ACtr)
   Acetate [extracellular space] <-> Acetate [cytosol]

4. L-alanyl-L-aspartate transport via ABC system (ALAASPabc)
   L-alanyl-L-aspartate [extracellular space] + ATP [cytosol] + H2O [cytosol] -> ADP [cytosol] + L-alanyl-L-aspartate [cytosol] + H+ [cytosol] + phosphate [cytosol]
   Genes: GCF_001457875__.RAST.CDS.1809 or GCF_001457875__.RAST.CDS.2162

5. L-alanyl-L-glutamine transport via ABC system (ALAGLNabc)
   L-alanyl-L-glutamine [extracellular space] + ATP [cytosol] + H2O [cytosol] -> ADP [cytosol] + L-alanyl-L-glutamine [cytosol] + H+ [cytosol] + phosphate [cytosol]
   Genes: GCF_001457875__.RAST.CDS.1809 or GCF_001457875__.RAST.CDS.2162

6. L-alanyl-L-glutamate transport via ABC system (ALAGLUabc)
   L-alanyl-L-glutamate [extracellular space] + ATP [cytosol] + H2O [cytosol] -> ADP [cytosol] + L-alanyl-L-glutamate [cytosol] + H+ [cytosol] + phosphate [cytosol]
   Genes: GCF_001457875__.RAST.CDS.1809 or GCF_001457875__.RAST.CDS.2162

7. L-alanylglycine transport via ABC system (ALAGLYabc)
   L-alanylglycine [extracellular space] + ATP [cytosol] + H2O [cytosol] -> ADP [cytosol] + L-alanylglycine [cytosol] + H+ [cytosol] + phosphate [cytosol]
   Genes: GCF_001457875__.RAST.CDS.1809 or GCF_001457875__.RAST.CDS.2162

8. L-alanyl-L-histidine transport via ABC system (ALAHISabc)
   L-alanyl-L-histidine [extracellular space] + ATP [cytosol] + H2O [cytosol] -> ADP [cytosol] + L-alanyl-L-histidine [cytosol] + H+ [cytosol] + phosphate [cytosol]
   Genes: GCF_001457875__.RAST.CDS.1809 or GCF_001457875__.RAST.CDS.2162

9. L-alanyl-L-leucine transport via ABC system (ALALEUabc)
   L-alanyl-L-leucine [extracellular space] + ATP [cytosol] + H2O [cytosol] -> ADP [cytosol] + L-alanyl-L-leucine [cytosol] + H+ [cytosol] + phosphate [cytosol]
   Genes: GCF_001457875__.RAST.CDS.1809 or GCF_001457875__.RAST.CDS.2162

10. L-alanyl-L-threonine transport via ABC system (ALATHRabc)
   L-alanyl-L-threonine [extracellular space] + ATP [cytosol] + H2O [cytosol] -> ADP [cytosol] + L-alanyl-L-threonine [cytosol] + H+ [cytosol] + phosphate [cytosol]
   Genes: GCF_001457875__.RAST.CDS.1809 or GCF_001457875__.RAST.CDS.2162

11. Alanine-Sodium symporter (ALAt4r)
   L-alanine [extracellular space] + Sodium [extracellular space] <-> L-alanine [cytosol] + Sodium [cytosol]
   Genes: GCF_001457875__.RAST.CDS.335

12. Allatoin transport in via proton symport (ALLTNt2r)
   Allantoin [extracellular space] + H+ [extracellular space] <-> Allantoin [cytosol] + H+ [cytosol]
   Genes: GCF_001457875__.RAST.CDS.71 or GCF_001457875__.RAST.CDS.333

13. arbutin transport via PEP:Pyr PTS (ARBTpts)
   Arbutin [extracellular space] + Phosphoenolpyruvate [cytosol] -> Arbutin 6-phosphate [cytosol] + Pyruvate [cytosol]
   Genes: GCF_001457875__.RAST.CDS.1490

14. L-arabinose transport via ABC system (ARBabc), EC 3.6.3.17
   L-arabinose [extracellular space] + ATP [cytosol] + H2O [cytosol] -> ADP [cytosol] + L-arabinose [cytosol] + H+ [cytosol] + phosphate [cytosol]
   Genes: ((GCF_001457875__.RAST.CDS.1953 or GCF_001457875__.RAST.CDS.2110 or GCF_001457875__.RAST.CDS.1785 or GCF_001457875__.RAST.CDS.839) and (GCF_001457875__.RAST.CDS.2109 or GCF_001457875__.RAST.CDS.1954 or GCF_001457875__.RAST.CDS.1786) and (GCF_001457875__.RAST.CDS.1784 or GCF_001457875__.RAST.CDS.2111 or GCF_001457875__.RAST.CDS.1816)) or GCF_001457875__.RAST.CDS.13 or GCF_001457875__.RAST.CDS.16 or (GCF_001457875__.RAST.CDS.15 or GCF_001457875__.RAST.CDS.10)

15. L-aspartate reversible transport via proton symport (ASPt2r)
   L-aspartate [extracellular space] + H+ [extracellular space] <-> L-aspartate [cytosol] + H+ [cytosol]

16. Biotin Reversible Transport via Proton Symport (BTNt2), EC 3.5.1.12
   Biotin [extracellular space] + H+ [extracellular space] <-> Biotin [cytosol] + H+ [cytosol]

17. Calcium transport via proton antiport, irreversible (CAt4i)
   calcium(2+) [extracellular space] + H+ [cytosol] -> calcium(2+) [cytosol] + H+ [extracellular space]

18. cadmium transport out via ABC system (CD2abc1), EC 3.6.3.3, 3.6.3.46
   ATP [cytosol] + Cadmium [cytosol] + H2O [cytosol] -> ADP [cytosol] + Cadmium [extracellular space] + H+ [cytosol] + phosphate [cytosol]
   Genes: GCF_001457875__.RAST.CDS.1854 or GCF_001457875__.RAST.CDS.1759

19. cadmium transport out via antiport, reversible (CD2t6r)
   Cadmium [cytosol] + H+ [extracellular space] + potassium [extracellular space] <-> Cadmium [extracellular space] + H+ [cytosol] + potassium [cytosol]
   Genes: GCF_001457875__.RAST.CDS.1188

20. potassium transport via uniport reversible (facilitated diffusion) (Kt1r)
   potassium [extracellular space] <-> potassium [cytosol]

21. potassium proton antiporter irreversible (Kt3)
   H+ [extracellular space] + potassium [cytosol] -> H+ [cytosol] + potassium [extracellular space]
   Genes: GCF_001457875__.RAST.CDS.1360 or (GCF_001457875__.RAST.CDS.655 or GCF_001457875__.RAST.CDS.656 or GCF_001457875__.RAST.CDS.1361)

22. H+/K+ Gastric/Non-Gastric P-ATPase And ABC ATPase (HKt), EC 3.6.3.10, 3.6.3.12
   ATP [cytosol] + H2O [cytosol] + potassium [extracellular space] -> ADP [cytosol] + H+ [extracellular space] + potassium [cytosol] + phosphate [cytosol]
   Genes: GCF_001457875__.RAST.CDS.587 or GCF_001457875__.RAST.CDS.588 or GCF_001457875__.RAST.CDS.586

23. Zinc transport out via antiport (ZN2t4)
   H+ [extracellular space] + potassium [extracellular space] + Zinc [cytosol] <-> H+ [cytosol] + potassium [cytosol] + Zinc [extracellular space]
   Genes: GCF_001457875__.RAST.CDS.1188

24. zinc transport via ABC system (ZNabc), EC 3.6.3.5
   ATP [cytosol] + H2O [cytosol] + Zinc [extracellular space] -> ADP [cytosol] + H+ [cytosol] + phosphate [cytosol] + Zinc [cytosol]
   Genes: GCF_001457875__.RAST.CDS.360 and GCF_001457875__.RAST.CDS.427 and (GCF_001457875__.RAST.CDS.429 or GCF_001457875__.RAST.CDS.369 or GCF_001457875__.RAST.CDS.362)

25. L-cysteinylglycine transport via ABC system (CGLYabc)
   ATP [cytosol] + L-cysteinylglycine [extracellular space] + H2O [cytosol] -> ADP [cytosol] + L-cysteinylglycine [cytosol] + H+ [cytosol] + phosphate [cytosol]
   Genes: GCF_001457875__.RAST.CDS.1809 or GCF_001457875__.RAST.CDS.2162

26. choline transport via proton symport, reversible (CHLt2r)
   Choline [extracellular space] + H+ [extracellular space] <-> Choline [cytosol] + H+ [cytosol]
   Genes: GCF_001457875__.RAST.CDS.1681

27. CO2 Transporter via Diffusion (CO2t)
   CO2 [extracellular space] <-> CO2 [cytosol]

28. cobalt transport in/out via permease (no H+) (COBALTt5)
   Co2+ [cytosol] <-> Co2+ [extracellular space]

29. cytosine transport inout via proton symporter (CSNt6)
   cytosine [extracellular space] + H+ [extracellular space] <-> cytosine [cytosol] + H+ [cytosol]
   Genes: GCF_001457875__.RAST.CDS.71 or GCF_001457875__.RAST.CDS.333

30. Deoxyribose transport via ABC system (DRIBabc)
   ATP [cytosol] + 2-deoxy-D-ribose [extracellular space] + H2O [cytosol] -> ADP [cytosol] + 2-deoxy-D-ribose [cytosol] + H+ [cytosol] + phosphate [cytosol]
   Genes: (GCF_001457875__.RAST.CDS.196 or GCF_001457875__.RAST.CDS.1719 or GCF_001457875__.RAST.CDS.180) and (GCF_001457875__.RAST.CDS.1720 or GCF_001457875__.RAST.CDS.197 or GCF_001457875__.RAST.CDS.270)

31. iron (III) transport via ABC system (FE3abc), EC 3.6.3.30
   ATP [cytosol] + Fe3+ [extracellular space] + H2O [cytosol] -> ADP [cytosol] + Fe3+ [cytosol] + H+ [cytosol] + phosphate [cytosol]

32. Folate Transport via Proton Symport (FOLt)
   Folate [extracellular space] + H+ [extracellular space] <-> Folate [cytosol] + H+ [cytosol]

33. formate transport via diffusion (FORt)
   Formate [extracellular space] <-> Formate [cytosol]

34. D-fructose transport via PEP:Pyr PTS (FRUpts)
   D-Fructose [extracellular space] + Phosphoenolpyruvate [cytosol] -> D-Fructose 1-phosphate [cytosol] + Pyruvate [cytosol]
   Genes: GCF_001457875__.RAST.CDS.1490

35. Galactitol transport via PEP:Pyr PTS (GALTpts)
   galactitol [extracellular space] + Phosphoenolpyruvate [cytosol] -> Galactitol 1-phosphate [cytosol] + Pyruvate [cytosol]
   Genes: GCF_001457875__.RAST.CDS.1490

36. D-glucosamine transport via PEP:Pyr PTS (GAMpts)
   D-Glucosamine [extracellular space] + Phosphoenolpyruvate [cytosol] -> D-Glucosamine 6-phosphate [cytosol] + Pyruvate [cytosol]
   Genes: GCF_001457875__.RAST.CDS.1490

37. D-glucose transport via ABC system (GLCabc), EC 3.6.3.17
   ATP [cytosol] + D-glucose [extracellular space] + H2O [cytosol] -> ADP [cytosol] + D-glucose [cytosol] + H+ [cytosol] + phosphate [cytosol]
   Genes: (GCF_001457875__.RAST.CDS.839 or GCF_001457875__.RAST.CDS.2110 or GCF_001457875__.RAST.CDS.1953 or GCF_001457875__.RAST.CDS.1785) and (GCF_001457875__.RAST.CDS.2109 or GCF_001457875__.RAST.CDS.1786 or GCF_001457875__.RAST.CDS.1954) and (GCF_001457875__.RAST.CDS.2111 or GCF_001457875__.RAST.CDS.1784 or GCF_001457875__.RAST.CDS.1816)

38. D-glucose transport via PEP:Pyr PTS (GLCpts)
   D-glucose [extracellular space] + Phosphoenolpyruvate [cytosol] -> D-Glucose 6-phosphate [cytosol] + Pyruvate [cytosol]
   Genes: GCF_001457875__.RAST.CDS.1490

39. Glycyl-L-asparagine transport via ABC system (GLYASNabc)
   ATP [cytosol] + Glycyl-L-asparagine [extracellular space] + H2O [cytosol] -> ADP [cytosol] + Glycyl-L-asparagine [cytosol] + H+ [cytosol] + phosphate [cytosol]
   Genes: GCF_001457875__.RAST.CDS.1809 or GCF_001457875__.RAST.CDS.2162

40. Glycyl-L-aspartate transport via ABC system (GLYASPabc)
   ATP [cytosol] + Glycyl-L-aspartate [extracellular space] + H2O [cytosol] -> ADP [cytosol] + Glycyl-L-aspartate [cytosol] + H+ [cytosol] + phosphate [cytosol]
   Genes: GCF_001457875__.RAST.CDS.1809 or GCF_001457875__.RAST.CDS.2162

41. sn-Glycerol 3-phosphate transport via ABC system (GLYC3Pabc), EC 3.6.3.20
   ATP [cytosol] + Glycerol 3-phosphate [extracellular space] + H2O [cytosol] -> ADP [cytosol] + Glycerol 3-phosphate [cytosol] + H+ [cytosol] + phosphate [cytosol]
   Genes: GCF_001457875__.RAST.CDS.1439

42. Gly-Cys ABC transporter (GLYCYSabc)
   ATP [cytosol] + Gly-Cys [extracellular space] + H2O [cytosol] -> ADP [cytosol] + Gly-Cys [cytosol] + H+ [cytosol] + phosphate [cytosol]
   Genes: GCF_001457875__.RAST.CDS.1809 or GCF_001457875__.RAST.CDS.2162

43. Glycyl-L-glutamine transport via ABC system (GLYGLNabc)
   ATP [cytosol] + Glycyl-L-glutamine [extracellular space] + H2O [cytosol] -> ADP [cytosol] + Glycyl-L-glutamine [cytosol] + H+ [cytosol] + phosphate [cytosol]
   Genes: GCF_001457875__.RAST.CDS.1809 or GCF_001457875__.RAST.CDS.2162

44. Glycyl-L-glutamate transport via ABC system (GLYGLUabc)
   ATP [cytosol] + Glycyl-L-glutamate [extracellular space] + H2O [cytosol] -> ADP [cytosol] + Glycyl-L-glutamate [cytosol] + H+ [cytosol] + phosphate [cytosol]
   Genes: GCF_001457875__.RAST.CDS.1809 or GCF_001457875__.RAST.CDS.2162

45. Transport of Glycylleucine by the Apical Pept1 Amino Acid Transporters (GLYLEUPEPT1tc)
   Glycylleucine [extracellular space] + H+ [extracellular space] -> Glycylleucine [cytosol] + H+ [cytosol]
   Genes: GCF_001457875__.RAST.CDS.1809 or GCF_001457875__.RAST.CDS.2162

46. Glycyl-L-methionine transport via ABC system (GLYMETabc)
   ATP [cytosol] + Glycyl-L-methionine [extracellular space] + H2O [cytosol] -> ADP [cytosol] + Glycyl-L-methionine [cytosol] + H+ [cytosol] + phosphate [cytosol]
   Genes: GCF_001457875__.RAST.CDS.1809 or GCF_001457875__.RAST.CDS.2162

47. Glycyl-L-phenylalanine transport via ABC system (GLYPHEabc)
   ATP [cytosol] + Glycylphenylalanine [extracellular space] + H2O [cytosol] -> ADP [cytosol] + Glycylphenylalanine [cytosol] + H+ [cytosol] + phosphate [cytosol]
   Genes: GCF_001457875__.RAST.CDS.1809 or GCF_001457875__.RAST.CDS.2162

48. Glycyl-L-proline transport via ABC system (GLYPROabc)
   ATP [cytosol] + Glycylproline [extracellular space] + H2O [cytosol] -> ADP [cytosol] + Glycylproline [cytosol] + H+ [cytosol] + phosphate [cytosol]
   Genes: GCF_001457875__.RAST.CDS.1809 or GCF_001457875__.RAST.CDS.2162

49. Glycyl-L-tyrosine transport via ABC system (GLYTYRabc)
   ATP [cytosol] + Glycyl-L-tyrosine [extracellular space] + H2O [cytosol] -> ADP [cytosol] + Glycyl-L-tyrosine [cytosol] + H+ [cytosol] + phosphate [cytosol]
   Genes: GCF_001457875__.RAST.CDS.1809 or GCF_001457875__.RAST.CDS.2162

50. H2O Transport via Diffusion (H2Ot)
   H2O [extracellular space] <-> H2O [cytosol]

51. Heme transport via ABC system (HEMEti), EC 3.6.3.41
   ATP [cytosol] + H2O [cytosol] + Protoheme [extracellular space] -> ADP [cytosol] + H+ [cytosol] + Protoheme [cytosol] + phosphate [cytosol]

52. Mercury (Hg+2) ABC transporter (HG2abc)
   ATP [cytosol] + H2O [cytosol] + Hg2+ [cytosol] -> ADP [cytosol] + H+ [cytosol] + Hg2+ [extracellular space] + phosphate [cytosol]
   Genes: GCF_001457875__.RAST.CDS.1759 or GCF_001457875__.RAST.CDS.1854

53. Hypoxanthine Transport (HYXNt)
   Hypoxanthine [extracellular space] <-> Hypoxanthine [cytosol]
   Genes: GCF_001457875__.RAST.CDS.1402

54. L-isoleucine reversible transport via proton symport (ILEt2r)
   H+ [extracellular space] + L-isoleucine [extracellular space] <-> H+ [cytosol] + L-isoleucine [cytosol]
   Genes: GCF_001457875__.RAST.CDS.613

55. Transport of Inositol via Proton Symport (INSTt2r), EC 2.6.1.42
   H+ [extracellular space] + myo-inositol [extracellular space] <-> H+ [cytosol] + myo-inositol [cytosol]
   Genes: GCF_001457875__.RAST.CDS.331 or GCF_001457875__.RAST.CDS.607

56. lactose transport via ABC system (import) (LCTSabc)
   ATP [cytosol] + H2O [cytosol] + Lactose [extracellular space] -> ADP [cytosol] + H+ [cytosol] + Lactose [cytosol] + phosphate [cytosol]
   Genes: GCF_001457875__.RAST.CDS.1677 and GCF_001457875__.RAST.CDS.1675 and GCF_001457875__.RAST.CDS.1676

57. L-leucine reversible transport via proton symport (LEUt2r)
   H+ [extracellular space] + L-leucine [extracellular space] <-> H+ [cytosol] + L-leucine [cytosol]
   Genes: GCF_001457875__.RAST.CDS.613

58. maltohexaose transport via ABC system (MALTHXabc)
   ATP [cytosol] + H2O [cytosol] + Maltohexaose [extracellular space] -> ADP [cytosol] + H+ [cytosol] + Maltohexaose [cytosol] + phosphate [cytosol]
   Genes: (GCF_001457875__.RAST.CDS.432 or GCF_001457875__.RAST.CDS.1454) or (GCF_001457875__.RAST.CDS.433 or GCF_001457875__.RAST.CDS.1453) or (GCF_001457875__.RAST.CDS.1455 or GCF_001457875__.RAST.CDS.431)

59. Maltotriose transport via ABC system (MALTTRabc), EC 3.6.3
   ATP [cytosol] + H2O [cytosol] + maltotriose [extracellular space] -> ADP [cytosol] + H+ [cytosol] + maltotriose [cytosol] + phosphate [cytosol]
   Genes: (GCF_001457875__.RAST.CDS.1455 or GCF_001457875__.RAST.CDS.431) and (GCF_001457875__.RAST.CDS.432 or GCF_001457875__.RAST.CDS.1454) and (GCF_001457875__.RAST.CDS.1453 or GCF_001457875__.RAST.CDS.433)

60. maltose transport via ABC system (MALTabc), EC 3.6.3.19
   ATP [cytosol] + H2O [cytosol] + Maltose [extracellular space] -> ADP [cytosol] + H+ [cytosol] + Maltose [cytosol] + phosphate [cytosol]
   Genes: ((GCF_001457875__.RAST.CDS.1816 or GCF_001457875__.RAST.CDS.2111 or GCF_001457875__.RAST.CDS.1784) and (GCF_001457875__.RAST.CDS.2109 or GCF_001457875__.RAST.CDS.1786 or GCF_001457875__.RAST.CDS.1954) and (GCF_001457875__.RAST.CDS.839 or GCF_001457875__.RAST.CDS.1785 or GCF_001457875__.RAST.CDS.2110 or GCF_001457875__.RAST.CDS.1953)) or (GCF_001457875__.RAST.CDS.1675 and GCF_001457875__.RAST.CDS.1677 and GCF_001457875__.RAST.CDS.1676) or ((GCF_001457875__.RAST.CDS.431 or GCF_001457875__.RAST.CDS.1455) and (GCF_001457875__.RAST.CDS.433 or GCF_001457875__.RAST.CDS.1453) and (GCF_001457875__.RAST.CDS.1454 or GCF_001457875__.RAST.CDS.432))

61. maltose transport via PEP:Pyr PTS (MALTpts)
   Maltose [extracellular space] + Phosphoenolpyruvate [cytosol] -> Maltose 6-phosphate [cytosol] + Pyruvate [cytosol]
   Genes: GCF_001457875__.RAST.CDS.1490

62. mannotriose transport via ABC transporter (MANTRabc)
   ATP [cytosol] + H2O [cytosol] + mannotriose (beta-1,4) [extracellular space] -> ADP [cytosol] + H+ [cytosol] + mannotriose (beta-1,4) [cytosol] + phosphate [cytosol]

63. D-mannose transport via PEP:Pyr PTS (MANpts)
   D-Mannose [extracellular space] + Phosphoenolpyruvate [cytosol] -> D-Mannose 6-phosphate [cytosol] + Pyruvate [cytosol]
   Genes: GCF_001457875__.RAST.CDS.1490

64. L-methionyl-L-alanine transport via ABC system (METALAabc)
   ATP [cytosol] + H2O [cytosol] + L-methionyl-L-alanine [extracellular space] -> ADP [cytosol] + H+ [cytosol] + L-methionyl-L-alanine [cytosol] + phosphate [cytosol]
   Genes: GCF_001457875__.RAST.CDS.1809 or GCF_001457875__.RAST.CDS.2162

65. D-methionine transport via ABC system (METDabc)
   ATP [cytosol] + H2O [cytosol] + D-Methionine [extracellular space] -> ADP [cytosol] + H+ [cytosol] + D-Methionine [cytosol] + phosphate [cytosol]
   Genes: GCF_001457875__.RAST.CDS.2002 and GCF_001457875__.RAST.CDS.2003

66. L-methionine S-oxide transport via ABC system (METSOX1abc)
   ATP [cytosol] + H2O [cytosol] + L-Methionine Sulfoxide [extracellular space] -> ADP [cytosol] + H+ [cytosol] + L-Methionine Sulfoxide [cytosol] + phosphate [cytosol]
   Genes: GCF_001457875__.RAST.CDS.2003 and GCF_001457875__.RAST.CDS.2002

67. L-methionine R-oxide transport via ABC system (METSOX2abc)
   ATP [cytosol] + H2O [cytosol] + L-methionine-R-sulfoxide [extracellular space] -> ADP [cytosol] + H+ [cytosol] + L-methionine-R-sulfoxide [cytosol] + phosphate [cytosol]
   Genes: GCF_001457875__.RAST.CDS.2002 and GCF_001457875__.RAST.CDS.2003

68. L-methionine transport via ABC system (METabc)
   ATP [cytosol] + H2O [cytosol] + L-methionine [extracellular space] -> ADP [cytosol] + H+ [cytosol] + L-methionine [cytosol] + phosphate [cytosol]
   Genes: GCF_001457875__.RAST.CDS.2002 and GCF_001457875__.RAST.CDS.2003

69. magnesium transport via ABC system (MG2abc), EC 3.6.3.2
   ATP [cytosol] + H2O [cytosol] + magnesium [extracellular space] -> ADP [cytosol] + H+ [cytosol] + magnesium [cytosol] + phosphate [cytosol]

70. mannitol transport via PEP:Pyr PTS (MNLpts)
   D-Mannitol [extracellular space] + Phosphoenolpyruvate [cytosol] -> D-Mannitol 1-phosphate [cytosol] + Pyruvate [cytosol]
   Genes: GCF_001457875__.RAST.CDS.1490

71. manganese transport via ABC system (MNabc), EC 3.6.3.35
   ATP [cytosol] + H2O [cytosol] + Mn2+ [extracellular space] -> ADP [cytosol] + H+ [cytosol] + Mn2+ [cytosol] + phosphate [cytosol]
   Genes: GCF_001457875__.RAST.CDS.359

72. manganese transport in via proton symport (MNt2)
   H+ [extracellular space] + Mn2+ [extracellular space] -> H+ [cytosol] + Mn2+ [cytosol]
   Genes: GCF_001457875__.RAST.CDS.1058

73. molybdate transport via ABC system (MOBDabc), EC 3.6.3.29
   ATP [cytosol] + H2O [cytosol] + Molybdate [extracellular space] -> ADP [cytosol] + H+ [cytosol] + Molybdate [cytosol] + phosphate [cytosol]
   Genes: GCF_001457875__.RAST.CDS.307

74. Uptake of Nicotinic Acid (NACUP)
   Nicotinate [extracellular space] -> Nicotinate [cytosol]

75. Sodium Proton Antiporter (H:Na Is 1:1) (NAt3_1)
   H+ [extracellular space] + Sodium [cytosol] <-> H+ [cytosol] + Sodium [extracellular space]
   Genes: GCF_001457875__.RAST.CDS.1171 or (GCF_001457875__.RAST.CDS.4 or GCF_001457875__.RAST.CDS.3)

76. Transport of Ammonium ion (NH4tb), EC 3.2.1.18
   Ammonium [extracellular space] <-> Ammonium [cytosol]

77. O2 transport in via diffusion (O2t5i)
   O2 [extracellular space] -> O2 [cytosol]

78. Octadecanoate transport via proton symport (OCDCAt2)
   H+ [extracellular space] + octadecanoate (n-C18:0) [extracellular space] -> H+ [cytosol] + octadecanoate (n-C18:0) [cytosol]

79. Lead (Pb+2) ABC transporter (PBt)
   ATP [cytosol] + H2O [cytosol] + Lead [cytosol] -> ADP [cytosol] + H+ [cytosol] + Lead [extracellular space] + phosphate [cytosol]
   Genes: GCF_001457875__.RAST.CDS.1854 or GCF_001457875__.RAST.CDS.1759

80. L-phenylalanine reversible transport via proton symport (PHEt2r)
   H+ [extracellular space] + L-phenylalanine [extracellular space] <-> H+ [cytosol] + L-phenylalanine [cytosol]

81. phosphate transport via ABC system (PIabc), EC 3.6.3.27
   ATP [cytosol] + H2O [cytosol] + phosphate [extracellular space] -> ADP [cytosol] + H+ [cytosol] + 2 phosphate [cytosol]
   Genes: GCF_001457875__.RAST.CDS.1517 and GCF_001457875__.RAST.CDS.1515 and GCF_001457875__.RAST.CDS.1516 and (GCF_001457875__.RAST.CDS.1215 or GCF_001457875__.RAST.CDS.1518)

82. Transport of Orthophosphate (PIt6b), EC 3.2.1.18
   H+ [extracellular space] + phosphate [extracellular space] <-> H+ [cytosol] + phosphate [cytosol]
   Genes: GCF_001457875__.RAST.CDS.1513

83. Diphosphate export via proton symport (PPIt2e)
   H+ [cytosol] + Diphosphate [cytosol] -> H+ [extracellular space] + Diphosphate [extracellular space]
   Genes: GCF_001457875__.RAST.CDS.1513

84. Transport of Proline via Pat4 (PROPAT4te)
   L-proline [extracellular space] <-> L-proline [cytosol]
   Genes: GCF_001457875__.RAST.CDS.79

85. L proline transport in via proton symport (PROt2)
   H+ [extracellular space] + L-proline [extracellular space] -> H+ [cytosol] + L-proline [cytosol]
   Genes: GCF_001457875__.RAST.CDS.79

86. Na+/Proline-L Symporter (PROt4)
   Sodium [extracellular space] + L-proline [extracellular space] -> Sodium [cytosol] + L-proline [cytosol]
   Genes: GCF_001457875__.RAST.CDS.1750

87. putrescine transport in via proton symport (PTRCt2)
   H+ [extracellular space] + Putrescine [extracellular space] -> H+ [cytosol] + Putrescine [cytosol]

88. riboflavin transport in via proton symport reversible (RIBFLVt2r)
   H+ [extracellular space] + Riboflavin [extracellular space] <-> H+ [cytosol] + Riboflavin [cytosol]

89. salicin transport via PEP:Pyr PTS (SALCpts)
   Phosphoenolpyruvate [cytosol] + Salicin [extracellular space] -> Pyruvate [cytosol] + Salicin 6-phosphate [cytosol]
   Genes: GCF_001457875__.RAST.CDS.1490

90. D sorbitol transport via PEPPyr PTS (SBTpts)
   Phosphoenolpyruvate [cytosol] + D-glucitol [extracellular space] -> Pyruvate [cytosol] + D-Sorbitol 6-phosphate [cytosol]
   Genes: GCF_001457875__.RAST.CDS.1490

91. Siroheme transport via ABC system (SHEMEabc)
   ATP [cytosol] + H2O [cytosol] + Siroheme [extracellular space] -> ADP [cytosol] + H+ [cytosol] + phosphate [cytosol] + Siroheme [cytosol]

92. sulfate transport in via proton symport (SO4t2)
   H+ [extracellular space] + sulfate [extracellular space] <-> H+ [cytosol] + sulfate [cytosol]

93. spermidine transport via ABC system (SPMDabc), EC 3.6.3.31
   ATP [cytosol] + H2O [cytosol] + Spermidine [extracellular space] -> ADP [cytosol] + H+ [cytosol] + phosphate [cytosol] + Spermidine [cytosol]

94. stachyose transport via ABC system (import) (STYSabc)
   ATP [cytosol] + H2O [cytosol] + Stachyose [extracellular space] -> ADP [cytosol] + H+ [cytosol] + phosphate [cytosol] + Stachyose [cytosol]

95. succinate transport via proton symport (SUCCt2r)
   H+ [extracellular space] + Succinate [extracellular space] <-> H+ [cytosol] + Succinate [cytosol]

96. sucrose transport via PEP:Pyr PTS (SUCpts), EC 2.7.1.69
   Phosphoenolpyruvate [cytosol] + Sucrose [extracellular space] -> Pyruvate [cytosol] + Sucrose 6-phosphate [cytosol]
   Genes: GCF_001457875__.RAST.CDS.1490

97. thiamine transport via ABC system (THMabc)
   ATP [cytosol] + H2O [cytosol] + Thiamin [extracellular space] -> ADP [cytosol] + H+ [cytosol] + phosphate [cytosol] + Thiamin [cytosol]
   Genes: GCF_001457875__.RAST.CDS.1939

98. Thiamine Transport in via Proton Antiport (THMt3)
   H+ [cytosol] + Thiamin [extracellular space] <-> H+ [extracellular space] + Thiamin [cytosol]
   Genes: GCF_001457875__.RAST.CDS.71 or GCF_001457875__.RAST.CDS.333

99. trehalose transport via PEP:Pyr PTS (TREpts), EC 2.7.1.69
   Phosphoenolpyruvate [cytosol] + Trehalose [extracellular space] -> Pyruvate [cytosol] + alpha,alpha-Trehalose 6-phosphate [cytosol]
   Genes: GCF_001457875__.RAST.CDS.1490

100. L-tryptophan reversible transport via proton symport (TRPt2r)
   H+ [extracellular space] + L-tryptophan [extracellular space] <-> H+ [cytosol] + L-tryptophan [cytosol]

101. L-tyrosine reversible transport via proton symport (TYRt2r)
   H+ [extracellular space] + L-tyrosine [extracellular space] <-> H+ [cytosol] + L-tyrosine [cytosol]

102. uracil transport in via proton symport reversible (URAt2r)
   H+ [extracellular space] + uracil [extracellular space] <-> H+ [cytosol] + uracil [cytosol]
   Genes: (GCF_001457875__.RAST.CDS.71 or GCF_001457875__.RAST.CDS.333) or GCF_001457875__.RAST.CDS.1684

103. L-valine reversible transport via proton symport (VALt2r)
   H+ [extracellular space] + L-valine [extracellular space] <-> H+ [cytosol] + L-valine [cytosol]
   Genes: GCF_001457875__.RAST.CDS.613

104. D-Xylose Reversible Transport (XYLt)
   aldehydo-D-xylose [extracellular space] <-> aldehydo-D-xylose [cytosol]
   Genes: GCF_001457875__.RAST.CDS.2096

105. Major Facilitator(MFS) TCDB:2.A.1.14.6 (r2137)
   Chloride [extracellular space] <-> Chloride [cytosol]
   Genes: GCF_001457875__.RAST.CDS.2080 or GCF_001457875__.RAST.CDS.2080

106. Copper transport via ABC system (Cuabc), EC 3.6.3.4
   ATP [cytosol] + Cu2+ [extracellular space] + H2O [cytosol] -> ADP [cytosol] + Cu2+ [cytosol] + H+ [cytosol] + phosphate [cytosol]
   Genes: GCF_001457875__.RAST.CDS.1759 or GCF_001457875__.RAST.CDS.1854

107. Copper export via ATPase (Cut1), EC 3.6.3, 3.6.3.4
   ATP [cytosol] + Cu2+ [cytosol] + H2O [cytosol] -> ADP [cytosol] + Cu2+ [extracellular space] + H+ [cytosol] + phosphate [cytosol]
   Genes: GCF_001457875__.RAST.CDS.1854 or GCF_001457875__.RAST.CDS.1759

108. L-lysine reversible transport via proton symport (LYSt2r)
   H+ [extracellular space] + L-lysine [extracellular space] <-> H+ [cytosol] + L-lysine [cytosol]
   Genes: GCF_001457875__.RAST.CDS.364

109. L-lysine transport out via proton antiport (cytoplasm to extracellular) (LYSt3)
   H+ [extracellular space] + L-lysine [cytosol] -> H+ [cytosol] + L-lysine [extracellular space]

110. D-ribose transport out via ABC system (RIBABCte)
   ATP [cytosol] + H2O [cytosol] + D-ribose [cytosol] -> ADP [cytosol] + H+ [cytosol] + phosphate [cytosol] + D-ribose [extracellular space]
   Genes: (GCF_001457875__.RAST.CDS.180 or GCF_001457875__.RAST.CDS.1719 or GCF_001457875__.RAST.CDS.196) and (GCF_001457875__.RAST.CDS.1720 or GCF_001457875__.RAST.CDS.270 or GCF_001457875__.RAST.CDS.197)

111. D-ribose transport via ABC system (RIBabc), EC 3.6.3.17
   ATP [cytosol] + H2O [cytosol] + D-ribose [extracellular space] -> ADP [cytosol] + H+ [cytosol] + phosphate [cytosol] + D-ribose [cytosol]
   Genes: (GCF_001457875__.RAST.CDS.1719 or GCF_001457875__.RAST.CDS.196 or GCF_001457875__.RAST.CDS.180) and (GCF_001457875__.RAST.CDS.1720 or GCF_001457875__.RAST.CDS.197 or GCF_001457875__.RAST.CDS.270)

Genes: GCF_001457875__.RAST.CDS.1490, GCF_001457875__.RAST.CDS.1809, GCF_001457875__.RAST.CDS.2162, GCF_001457875__.RAST.CDS.335, GCF_001457875__.RAST.CDS.71, GCF_001457875__.RAST.CDS.333, GCF_001457875__.RAST.CDS.1953, GCF_001457875__.RAST.CDS.2110, GCF_001457875__.RAST.CDS.1785, GCF_001457875__.RAST.CDS.839, GCF_001457875__.RAST.CDS.2109, GCF_001457875__.RAST.CDS.1954, GCF_001457875__.RAST.CDS.1786, GCF_001457875__.RAST.CDS.1784, GCF_001457875__.RAST.CDS.2111, GCF_001457875__.RAST.CDS.1816, GCF_001457875__.RAST.CDS.13, GCF_001457875__.RAST.CDS.16, GCF_001457875__.RAST.CDS.15, GCF_001457875__.RAST.CDS.10, GCF_001457875__.RAST.CDS.1854, GCF_001457875__.RAST.CDS.1759, GCF_001457875__.RAST.CDS.1188, GCF_001457875__.RAST.CDS.1681, GCF_001457875__.RAST.CDS.196, GCF_001457875__.RAST.CDS.1719, GCF_001457875__.RAST.CDS.180, GCF_001457875__.RAST.CDS.1720, GCF_001457875__.RAST.CDS.197, GCF_001457875__.RAST.CDS.270, GCF_001457875__.RAST.CDS.1439, GCF_001457875__.RAST.CDS.587, GCF_001457875__.RAST.CDS.588, GCF_001457875__.RAST.CDS.586, GCF_001457875__.RAST.CDS.1402, GCF_001457875__.RAST.CDS.613, GCF_001457875__.RAST.CDS.331, GCF_001457875__.RAST.CDS.607, GCF_001457875__.RAST.CDS.1360, GCF_001457875__.RAST.CDS.655, GCF_001457875__.RAST.CDS.656, GCF_001457875__.RAST.CDS.1361, GCF_001457875__.RAST.CDS.1677, GCF_001457875__.RAST.CDS.1675, GCF_001457875__.RAST.CDS.1676, GCF_001457875__.RAST.CDS.364, GCF_001457875__.RAST.CDS.432, GCF_001457875__.RAST.CDS.1454, GCF_001457875__.RAST.CDS.433, GCF_001457875__.RAST.CDS.1453, GCF_001457875__.RAST.CDS.1455, GCF_001457875__.RAST.CDS.431, GCF_001457875__.RAST.CDS.2002, GCF_001457875__.RAST.CDS.2003, GCF_001457875__.RAST.CDS.359, GCF_001457875__.RAST.CDS.1058, GCF_001457875__.RAST.CDS.307, GCF_001457875__.RAST.CDS.1171, GCF_001457875__.RAST.CDS.4, GCF_001457875__.RAST.CDS.3, GCF_001457875__.RAST.CDS.1517, GCF_001457875__.RAST.CDS.1515, GCF_001457875__.RAST.CDS.1516, GCF_001457875__.RAST.CDS.1215, GCF_001457875__.RAST.CDS.1518, GCF_001457875__.RAST.CDS.1513, GCF_001457875__.RAST.CDS.79, GCF_001457875__.RAST.CDS.1750, GCF_001457875__.RAST.CDS.1939, GCF_001457875__.RAST.CDS.1684, GCF_001457875__.RAST.CDS.2096, GCF_001457875__.RAST.CDS.360, GCF_001457875__.RAST.CDS.427, GCF_001457875__.RAST.CDS.429, GCF_001457875__.RAST.CDS.369, GCF_001457875__.RAST.CDS.362, GCF_001457875__.RAST.CDS.2080